Organism: Theobroma cacao. PlantSEED functional roles with their genes and reactions; genes were assigned by protein similarity to curated Arabidopsis enzymes.

Arabinose 5-phosphate isomerase (EC 5.3.1.13)
  genes: Thecc1EG004002t1
  D-Arabinose5-phosphate <=> D-Ribulose5-phosphate
2-Keto-3-deoxy-D-manno-octulosonate-8-phosphate synthase (EC 2.5.1.55)
  genes: Thecc1EG026967t5
  H2O + Phosphoenolpyruvate + D-Arabinose5-phosphate => Phosphate + 3-Deoxy-D-manno-octulosonate8-phosphate
3-deoxy-manno-octulosonate cytidylyltransferase (EC 2.7.7.38)
  genes: Thecc1EG031454t3
  CTP + KDO => PPi + CMP-KDO
Lipid IVA 3-deoxy-D-manno-octulosonic acid transferase (EC 2.4.99.12) [often with (EC 2.4.99.13) also]
  genes: Thecc1EG022399t1
  CMP-KDO + Lipid IV(A) => CMP + H+ + KDO-lipid IV(A)
  CMP-KDO + KDO-lipid IV(A) => CMP + H+ + kdo2-lipid iva
Lipid-A-disaccharide synthase (EC 2.4.1.182)
  genes: Thecc1EG002215t1
  UDP-2,3-bis(3-hydroxytetradecanoyl)glucosamine + Lipid X <=> UDP + H+ + Lipid A disaccharide
Tetraacyldisaccharide 4'-kinase (EC 2.7.1.130)
  genes: Thecc1EG030849t1
  ATP + Lipid A disaccharide <=> ADP + H+ + Lipid IV(A)
UDP-3-O-[3-hydroxymyristoyl] glucosamine N-acyltransferase (EC 2.3.1.191)
  genes: Thecc1EG030150t3
  UDP-2,3-bis(3-hydroxytetradecanoyl)glucosamine + ACP <=> UDP-3-O-(beta-hydroxymyristoyl)-D-glucosamine + HMA
Acyl-[acyl-carrier-protein]--UDP-N-acetylglucosamine O-acyltransferase (EC 2.3.1.129)
  genes: Thecc1EG037688t1
  UDP-N-acetylglucosamine + H+ + HMA <=> UDP-3-O-(beta-hydroxymyristoyl)-N-acetylglucosamine + ACP
UDP-3-O-[3-hydroxymyristoyl] N-acetylglucosamine deacetylase (EC 3.5.1.108)
  genes: Thecc1EG011053t1
  H2O + UDP-3-O-(beta-hydroxymyristoyl)-N-acetylglucosamine <=> Acetate + UDP-3-O-(beta-hydroxymyristoyl)-D-glucosamine
Fatty acid omega-hydroxylase (EC 1.14.13.-)
  genes: Thecc1EG022518t1, Thecc1EG041461t1, Thecc1EG043703t1, Thecc1EG005314t3, Thecc1EG016281t1
  NADPH + O2 + H+ + cis-9,10-Epoxystearic acid => H2O + NADP + 9,10-Epoxy-18-hydroxystearate
  NADPH + O2 + H+ + 9,10-Dihydroxystearic acid => H2O + NADP + 9,10,18-Trihydroxystearate
  NADPH + O2 + H+ + Palmitate => H2O + NADP + 16-Hydroxypalmitate
  2 NADPH + O2 + Oleate => H2O + 2 NADP + 18-Hydroxyoleate
Long-chain fatty acid omega-alcohol dehydrogenase (EC 1.1.1.-)
  genes: Thecc1EG029058t1
  NADP + 18-Hydroxyoleate <=> NADPH + H+ + 18-Oxooleate
  NADP + 16-Hydroxypalmitate <=> NADPH + H+ + 16-Oxo-palmitate

PlantSEED subsystem: Lipid A biosynthesis.
Class: Lipids
MetaCyc pathways covered: Kdo transfer to lipid IVA I; lipid IVA biosynthesis; CMP-3-deoxy-D-manno-octulosonate biosynthesis